# Virion - Hepatitis viruses - Apaloderma vittatum (bar-tailed trogon)
KEGG pathway avit03272
Organism: Apaloderma vittatum (bar-tailed trogon) (Eukaryotes > Animals > Birds > other Telluraves)
Projected from a reference pathway through KEGG orthologs, so not all of it need apply to this organism.
Only part of this genome's gene assignments is listed here.
Class: Genetic Information Processing > Information processing in viruses

Genes:
* DPP4 (104275063): dipeptidyl peptidase 4 [K01278; EC 3.4.14.5]
* EGFR (104276524): LOW QUALITY PROTEIN: epidermal growth factor receptor [K04361; EC 2.7.10.1]
* CLDN16 (104267406): claudin-16 [K06087]
* CLDN34 (104268946): claudin-3 [K06087]
* CLDN11 (104270500): claudin-11 [K06087]
* CLDN24 (104271163): putative claudin-24 [K06087]
* CLDN14 (104271451): claudin-14 [K06087]
* CLDN18 (104271782): claudin-18 isoform X1 [K06087]
* 104272915: claudin-16-like [K06087]
* 104273528: claudin-8-like [K06087]
* 104273529: claudin-8-like [K06087]
* CLDN12 (104275059): claudin-12 [K06087]
* 104275154: LOW QUALITY PROTEIN: claudin-3-like [K06087]
* CLDN1 (104277479): claudin-1 [K06087]
* CLDN23 (104278026): LOW QUALITY PROTEIN: claudin-23 [K06087]
* CLDN15 (104279068): claudin-15 [K06087]
* CLDN20 (104280068): claudin-20 [K06087]
* CLDN10 (104281270): claudin-10 [K06087]
* CD9 (104280044): CD9 antigen [K06460]
* CD81 (104279911): CD81 antigen [K06508]
* LAMP2 (104268271): lysosome-associated membrane glycoprotein 2 [K06528]
* LAMP1 (104277171): lysosome-associated membrane glycoprotein 1 [K06528]
* EPCAM (104274265): epithelial cell adhesion molecule [K06737]
* TSG101 (104270769): tumor susceptibility gene 101 protein isoform X1 [K12183]
* CHMP4B (104274625): charged multivesicular body protein 4b [K12194]
* 104274663: vacuolar protein sorting-associated protein 4B [K12196]
* CHMP1A (104272929): charged multivesicular body protein 1a [K12197]
* CHMP1B (104280754): charged multivesicular body protein 1b [K12197]
* PDCD6IP (104267052): programmed cell death 6-interacting protein [K12200]
* SCARB1 (104268039): scavenger receptor class B member 1 [K13885]
* CHMP7 (104273869): charged multivesicular body protein 7 [K15053]
* IST1 (104268074): vacuolar protein sorting-associated protein IST1 [K19476]
